# Arginine biosynthesis - Rickettsia akari
KEGG pathway rak00220
Organism: Rickettsia akari (Prokaryotes > Bacteria > Alphaproteobacteria > Rickettsia)
The steps and any description are KEGG's general ones. This genome's genes are matched to them by orthology.
Class: Metabolism > Amino acid metabolism

Reactions
* Ammonia => L-Glutamine. ATP + L-Glutamate + Ammonia <=> ADP + Orthophosphate + L-Glutamine (R00253, EC 6.3.1.2). Catalysed by glutamine synthetase: A1C_03605.
* L-Glutamate <=> Ammonia. L-Glutamate + NAD+ + H2O <=> 2-Oxoglutarate + Ammonia + NADH + H+ (R00243, EC 1.4.1.2). Catalysed by glutamate dehydrogenase: A1C_05635.
* 2-Oxoglutarate => L-Glutamate. L-Aspartate + 2-Oxoglutarate <=> Oxaloacetate + L-Glutamate (R00355, EC 2.6.1.1). Catalysed by aspartate aminotransferase: A1C_00650.
